Vesicle trafficking > post-Golgi trafficking > target membrane fusion > membrane fusion complexes > Qa-type SNARE components > SYP4-group component
Micromonas commoda, MapMan bin assignment (PLAZA 5.0)

Identifier: 22.3.5.1.1.4
Parent bin: Vesicle trafficking > post-Golgi trafficking > target membrane fusion > membrane fusion complexes > Qa-type SNARE components

Genes assigned to this bin (1):
- MCO11G264
